# Protein homeostasis > ubiquitin-proteasome system > ubiquitin-fold protein conjugation > Cullin-based ubiquitylation complexes > CUL3-BTB E3 ubiquitin ligase complexes > BTB/POZ substrate adaptor activities > substate adaptor (FBL)

Organism: Tarenaya hassleriana
Source: MapMan bin assignment (PLAZA 5.0)

Genes assigned to this bin (1):
- THA.LOC104823488

Identifier: 19.2.2.8.2.2.3
Parent bin: Protein homeostasis > ubiquitin-proteasome system > ubiquitin-fold protein conjugation > Cullin-based ubiquitylation complexes > CUL3-BTB E3 ubiquitin ligase complexes > BTB/POZ substrate adaptor activities
